D-tagatose 6-phosphate degradation in Thermosediminibacter litoriperuensis

Class: Carbohydrate metabolism. Proteins placed by automatic annotation (unreviewed entries).

Sub-pathway: D-glyceraldehyde 3-phosphate and glycerone phosphate from D-tagatose 6-phosphate
Step 1 of 2: tagatose-6-phosphate kinase (EC 2.7.1.144). Genes: LZ11_01958 (A0A5S5AJ39)
  D-tagatofuranose 6-phosphate + ATP = D-tagatofuranose 1,6-bisphosphate + ADP + H(+) [RHEA:12420]
